Caprolactam degradation - Micromonospora profundi
KEGG pathway mprn00930
Organism: Micromonospora profundi (Prokaryotes > Bacteria > Actinomycetota > Micromonospora)
Genes are placed on KEGG's reference pathway by orthology. The organism may not use every step.
Only part of this genome's gene assignments is listed here.
Class: Metabolism > Xenobiotics biodegradation and metabolism

Reactions:
* epsilon-Caprolactone => 6-Hydroxyhexanoic acid. epsilon-Caprolactone + H2O <=> 6-Hydroxyhexanoic acid (R03751, EC 3.1.1.17). Catalysed by gluconolactonase: Q3V37_29340.
* Adipate semialdehyde => Adipate. Adipate semialdehyde + NADP+ + H2O <=> Adipate + NADPH + H+ (R05099, EC 1.2.1.4). Catalysed by NADP-dependent aldehyde dehydrogenase: Q3V37_25000.
* 5-Carboxy-2-pentenoyl-CoA => (3S)-3-Hydroxyadipyl-CoA. 5-Carboxy-2-pentenoyl-CoA + H2O <=> (3S)-3-Hydroxyadipyl-CoA (R06942, EC 4.2.1.17). Catalysed by enoyl-CoA hydratase: Q3V37_00775, Q3V37_28830, Q3V37_28885; 3-hydroxyacyl-CoA dehydrogenase / enoyl-CoA hydratase / 3-hydroxybutyryl-CoA epimerase: Q3V37_04280, Q3V37_19200.
* (3S)-3-Hydroxyadipyl-CoA => 3-Oxoadipyl-CoA. (3S)-3-Hydroxyadipyl-CoA + NAD+ <=> 3-Oxoadipyl-CoA + NADH + H+ (R06941, EC 1.1.1.35). Catalysed by 3-hydroxyacyl-CoA dehydrogenase / enoyl-CoA hydratase / 3-hydroxybutyryl-CoA epimerase: Q3V37_04280, Q3V37_19200.
